# Protein biosynthesis > ribosome biogenesis > small ribosomal subunit (SSU) > SSU processome > pre-40S ribosomal subunit nuclear assembly > UtpA module > assembly factor (SWA1)

Organism: Lupinus albus
Source: MapMan bin assignment (PLAZA 5.0)

Genes assigned to this bin (1):
- Lalb_Chr02g0143021

Identifier: 17.1.3.2.1.2.3
Parent bin: Protein biosynthesis > ribosome biogenesis > small ribosomal subunit (SSU) > SSU processome > pre-40S ribosomal subunit nuclear assembly > UtpA module
